Set: E3_DDB_FAMILY
Species: Glycine max
Database: PlantGSEA
Description: E3 - DDB family

Genes (3):
Glyma05g30530, Glyma14g37230, Glyma11g01680
